malate-oxaloacetate shuttle II

Organism: Zea mays CML333
Source: MaizeGDB_E2P2_CML333 E2P2 pathway table (computationally predicted pathway/genome database)

Identifier: PWY-7048
Synonyms: malate valve
Pathway class: Malate-oxaloacetate Shuttle
Evidence in the reference record: experimental
References: PMID 9774405, 8476924

Summary (from the reference record of this pathway):
So far malate-oxaloacetate (MAL-OAA) shuttle has been reported to operate between mitochondria and cytosol (See pathway malate-oxaloacetate shuttle I), as well as between plastid and cytosol (this pathway). This plastidic MAL-OAA shuttle transfers and balances reducing equivalents in the form of malate, between the chloroplast and the cytosol. It removes excess reducing power NADPH from the chloroplast, i.e. NADPH generated by the photosynthetic electron transfer. In this way the electron acceptor NADP+ is regenerated, so that electron transfer and its coupled ATP synthesis can continue. The plastidic MAL-OAA shuttle not only operates in the light, it also operates in the dark, i.e. in chromoplasts and dark-grown chloroplasts. The difference from the light pathway is that in the dark, NADH (as well as ATP) is generated by the glycolic route (glycolysis I), and as such a NADH-MDH is involved in removing NADH (instead of NADPH) from the chloroplast [PMID 15032873]. In the MAL-OAA shuttle, malate can be regarded as an indirect hydrogen carrier.

Steps:
1. oxaloacetate [in] => oxaloacetate [out] (TRANS-RXN-226)
   no enzyme is linked to this step in the database
   follows step 4
2. H+ + NADPH + oxaloacetate <=> (S)-malate + NADP+ (EC 1.1.1.82; MALATE-DEHYDROGENASE-NADP+-RXN)
   enzyme: malate dehydrogenase (NADP(+)), encoded by Zm00026ab038320
3. (S)-malate [in] => (S)-malate [out] (TRANS-RXN-225; location: cytosol to chloroplast stroma)
   no enzyme is linked to this step in the database
   follows step 4
4. (S)-malate + NAD+ <=> oxaloacetate + NADH + H+ (EC 1.1.1.37; MALATE-DEH-RXN)
   enzyme: (S)-malate dehydrogenase (NAD(+), oxaloacetate-forming), encoded by Zm00026ab040720, Zm00026ab045730, Zm00026ab059270, Zm00026ab074490, Zm00026ab134700, Zm00026ab155770, Zm00026ab159340, Zm00026ab181000, Zm00026ab224370, Zm00026ab299730, Zm00026ab331600, Zm00026ab347560
   follows step 1

Genes (13): Zm00026ab038320, Zm00026ab040720, Zm00026ab045730, Zm00026ab059270, Zm00026ab074490, Zm00026ab134700, Zm00026ab155770, Zm00026ab159340, Zm00026ab181000, Zm00026ab224370, Zm00026ab299730, Zm00026ab331600, Zm00026ab347560
